L-histidine biosynthesis in Prevotella heparinolytica

Class: Amino-acid biosynthesis. Proteins placed by automatic annotation (unreviewed entries).

Sub-pathway: L-histidine from 5-phospho-alpha-D-ribose 1-diphosphate
Step 1 of 9: ATP phosphoribosyltransferase (EC 2.4.2.17). Genes: hisG (EII33_11310, A0A3P2A1A7)
  1-(5-phospho-beta-D-ribosyl)-ATP + diphosphate = 5-phospho-alpha-D-ribose 1-diphosphate + ATP [RHEA:18473]
Step 3 of 9: phosphoribosyl-AMP cyclohydrolase (EC 3.5.4.19); phosphoribosyl-ATP diphosphatase (EC 3.6.1.31). Genes: hisI (EII33_04690, A0A3P2A9X6)
  1-(5-phospho-beta-D-ribosyl)-5'-AMP + H2O = 1-(5-phospho-beta-D-ribosyl)-5-[(5-phospho-beta-D-ribosylamino)methylideneamino]imidazole-4-carboxamide [RHEA:20049]
  1-(5-phospho-beta-D-ribosyl)-ATP + H2O = 1-(5-phospho-beta-D-ribosyl)-5'-AMP + diphosphate + H(+) [RHEA:22828]
Step 4 of 9: 1-(5-phosphoribosyl)-5-[(5-phosphoribosylamino)methylideneamino]imidazole-4-carboxamide isomerase (EC 5.3.1.16). Genes: hisA (EII33_04700, A0A3P2AA82)
  1-(5-phospho-beta-D-ribosyl)-5-[(5-phospho-beta-D-ribosylamino)methylideneamino]imidazole-4-carboxamide = 5-[(5-phospho-1-deoxy-D-ribulos-1-ylimino)methylamino]-1-(5-phospho-beta-D-ribosyl)imidazole-4-carboxamide [RHEA:15469]
Step 5 of 9: imidazole glycerol-phosphate synthase (EC 4.3.2.10). Genes: hisF (EII33_04695, A0A2R3MUC4)
  5-[(5-phospho-1-deoxy-D-ribulos-1-ylimino)methylamino]-1-(5-phospho-beta-D-ribosyl)imidazole-4-carboxamide + L-glutamine = D-erythro-1-(imidazol-4-yl)glycerol 3-phosphate + 5-amino-1-(5-phospho-beta-D-ribosyl)imidazole-4-carboxamide + L-glutamate + H(+) [RHEA:24793]
Step 5 of 9: imidazole glycerol-phosphate synthase (EC 4.3.2.10); glutaminase (EC 3.5.1.2). Genes: hisH (EII33_04705, A0A3P2ABU2)
  5-[(5-phospho-1-deoxy-D-ribulos-1-ylimino)methylamino]-1-(5-phospho-beta-D-ribosyl)imidazole-4-carboxamide + L-glutamine = D-erythro-1-(imidazol-4-yl)glycerol 3-phosphate + 5-amino-1-(5-phospho-beta-D-ribosyl)imidazole-4-carboxamide + L-glutamate + H(+) [RHEA:24793]
  L-glutamine + H2O = L-glutamate + NH4(+) [RHEA:15889]
Step 6 of 9: imidazoleglycerol-phosphate dehydratase (EC 4.2.1.19); histidinol-phosphatase (EC 3.1.3.15). Genes: hisB (EII33_11325, A0A3P2A1B3)
  D-erythro-1-(imidazol-4-yl)glycerol 3-phosphate = 3-(imidazol-4-yl)-2-oxopropyl phosphate + H2O [RHEA:11040]
  L-histidinol phosphate + H2O = L-histidinol + phosphate [RHEA:14465]
Step 7 of 9: histidinol-phosphate transaminase (EC 2.6.1.9). Genes: hisC (EII33_11320, A0A3P2A086)
  L-histidinol phosphate + 2-oxoglutarate = 3-(imidazol-4-yl)-2-oxopropyl phosphate + L-glutamate [RHEA:23744]
Step 8 of 9: histidinol-phosphatase (EC 3.1.3.15). Genes: EII33_02300 (A0A3P2ABY0)
  L-histidinol phosphate + H2O = L-histidinol + phosphate [RHEA:14465]
Step 9 of 9: histidinol dehydrogenase (EC 1.1.1.23). Genes: hisD (EII33_11315, A0A3P2A1N2)
  L-histidinol + 2 NAD(+) + H2O = L-histidine + 2 NADH + 3 H(+) [RHEA:20641]
